Target: CUL3
Organism: Homo sapiens
Evidence: text mining, prediction, high-throughput screens or automatic expansion of pathway diagrams; not curated as such by hand
Identifier: Q13618
Protein name: Cullin-3

Text-mined or predicted regulation:
- GSK3B (Glycogen synthase kinase-3 beta) acts on CUL3 [NetworKIN; PMID 17570479]
- MAPK8 (Mitogen-activated protein kinase 8) acts on CUL3 [NetworKIN; PMID 17570479]
- NFE2L2 (Nuclear factor erythroid 2-related factor 2) induces transcription of CUL3 [ExTRI; PMID 20452971, 21793854]
- E2F4 (Transcription factor E2F4) regulates transcription of CUL3 [HTRIdb, PAZAR, DoRothEA confidence D; PMID 17531812]
- Transcription factors without a cited paper, each regulates transcription of CUL3: BCL6, DUX4, E2F7, ETV4, GTF2B, TP73, ZFX [ReMap, DoRothEA confidence D]; CTCF [ARACNe-GTEx, PAZAR, DoRothEA confidence D]; EGR1, ETS1, FOS, FOXA1, GATA3, SPI1, STAT1, TFAP2C, ZNF263 [PAZAR, DoRothEA confidence D]; FOXP1 [PAZAR, ReMap, DoRothEA confidence B]; ZBTB33 [ARACNe-GTEx, HOCOMOCO, JASPAR, ReMap, DoRothEA confidence B]
- Phosphorylation at Ser737 by GSK3B [KEA; PMID 17570479]; MAPK8 [KEA; PMID 17570479]